A KEGG organism pathway
Organism: Paraburkholderia kururiensis (Prokaryotes > Bacteria > Betaproteobacteria > Paraburkholderia)
Projected from a reference pathway through KEGG orthologs, so not all of it need apply to this organism.
Only part of this genome's gene assignments is listed here.

[Reaction sequence 1 (genes listed for only part of it)]
1. UDP-N-acetyl-alpha-D-glucosamine => UDP-3-O-(3-hydroxytetradecanoyl)-N-acetylglucosamine. (3R)-3-Hydroxytetradecanoyl-[acyl-carrier protein] + UDP-N-acetyl-alpha-D-glucosamine <=> Acyl-carrier protein + UDP-3-O-(3-hydroxytetradecanoyl)-N-acetylglucosamine (R04567, EC 2.3.1.129). Catalysed by UDP-N-acetylglucosamine acyltransferase: lpxA (U0042_09250).
2. UDP-3-O-(3-hydroxytetradecanoyl)-N-acetylglucosamine => UDP-3-O-(3-hydroxytetradecanoyl)-D-glucosamine. UDP-3-O-(3-hydroxytetradecanoyl)-N-acetylglucosamine + H2O <=> UDP-3-O-(3-hydroxytetradecanoyl)-D-glucosamine + Acetate (R04587, EC 3.5.1.108). Catalysed by UDP-3-O-[3-hydroxymyristoyl] N-acetylglucosamine deacetylase: lpxC (U0042_16915).
3. UDP-3-O-(3-hydroxytetradecanoyl)-D-glucosamine => UDP-2,3-bis(3-hydroxytetradecanoyl)glucosamine. UDP-3-O-(3-hydroxytetradecanoyl)-D-glucosamine + (3R)-3-Hydroxytetradecanoyl-[acyl-carrier protein] <=> UDP-2,3-bis(3-hydroxytetradecanoyl)glucosamine + Acyl-carrier protein (R04550, EC 2.3.1.191). Catalysed by UDP-3-O-[3-hydroxymyristoyl] glucosamine N-acyltransferase: lpxD (U0042_09240).
4. UDP-2,3-bis(3-hydroxytetradecanoyl)glucosamine => Lipid X. Reaction R04549.
5. UDP-2,3-bis(3-hydroxytetradecanoyl)glucosamine + Lipid X => Lipid A disaccharide. UDP-2,3-bis(3-hydroxytetradecanoyl)glucosamine + Lipid X <=> UDP + Lipid A disaccharide (R04606, EC 2.4.1.182). Catalysed by lipid-A-disaccharide synthase: lpxB (U0042_09255).
6. Lipid A disaccharide => 2,3,2'3'-Tetrakis(3-hydroxytetradecanoyl)-D-glucosaminyl-1,6-beta-D-glucosamine 1,4'-bisphosphate. ATP + Lipid A disaccharide <=> ADP + 2,3,2'3'-Tetrakis(3-hydroxytetradecanoyl)-D-glucosaminyl-1,6-beta-D-glucosamine 1,4'-bisphosphate (R04657, EC 2.7.1.130). Catalysed by tetraacyldisaccharide 4'-kinase: lpxK (U0042_15820).
7. 2,3,2'3'-Tetrakis(3-hydroxytetradecanoyl)-D-glucosaminyl-1,6-beta-D-glucosamine 1,4'-bisphosphate => 3-Deoxy-D-manno-octulosonyl-lipid IV(A). 2,3,2'3'-Tetrakis(3-hydroxytetradecanoyl)-D-glucosaminyl-1,6-beta-D-glucosamine 1,4'-bisphosphate + CMP-3-deoxy-D-manno-octulosonate <=> 3-Deoxy-D-manno-octulosonyl-lipid IV(A) + CMP (R04658, EC 2.4.99.12). Catalysed by 3-deoxy-D-manno-octulosonic-acid transferase: waaA (U0042_23170).
8. 3-Deoxy-D-manno-octulosonyl-lipid IV(A) => KDO2-lipid IVA. 3-Deoxy-D-manno-octulosonyl-lipid IV(A) + CMP-3-deoxy-D-manno-octulosonate <=> KDO2-lipid IVA + CMP (R05074, EC 2.4.99.13). Catalysed by 3-deoxy-D-manno-octulosonic-acid transferase: waaA.
9. KDO2-lipid IVA => Lauroyl-KDO2-lipid IV(A). Reaction R05146.
10. Lauroyl-KDO2-lipid IV(A) => KDO2-lipid A. Reaction R05075.

[Further reactions]
  Lipid IVB => Deacyl-lipid IVB. Lipid IVB + H2O <=> Deacyl-lipid IVB + (R)-3-Hydroxymyristic acid (R12198, EC 3.1.1.-). Catalysed by lipid A 3-O-deacylase: U0042_20915.
  2,3,2'3'-Tetrakis(3-hydroxytetradecanoyl)-D-glucosaminyl-1,6-beta-D-glucosamine 1,4'-bisphosphate => Deacyl-lipid IVA. 2,3,2'3'-Tetrakis(3-hydroxytetradecanoyl)-D-glucosaminyl-1,6-beta-D-glucosamine 1,4'-bisphosphate + H2O <=> Deacyl-lipid IVA + (R)-3-Hydroxymyristic acid (R12199, EC 3.1.1.-). Catalysed by lipid A 3-O-deacylase: U0042_20915.
  3-Deoxy-D-manno-octulosonyl-lipid IV(A) + CMP-3-deoxy-D-manno-octulosonate <=> Di[3-deoxy-D-manno-octulosonyl]-lipid IV(A) + CMP (R06285, EC 2.4.99.13). Catalysed by 3-deoxy-D-manno-octulosonic-acid transferase: waaA.

[Other genes on the map]
  waaF (U0042_21680): lipopolysaccharide heptosyltransferase II [K02843; EC 2.4.99.24]

This pathway is Lipopolysaccharide biosynthesis - Paraburkholderia kururiensis.
KEGG pathway phun00540
Class: Metabolism > Glycan biosynthesis and metabolism
